Glycogen biosynthesis in Caballeronia insecticola

Class: Glycan biosynthesis. Proteins placed by automatic annotation (unreviewed entries).

Member: glucose-1-phosphate adenylyltransferase (EC 2.7.7.27). Genes: glgC (BRPE64_BCDS06090, R4WW38)
  alpha-D-glucose 1-phosphate + ATP + H(+) = ADP-alpha-D-glucose + diphosphate [RHEA:12120]
Member: starch synthase (EC 2.4.1.21). Genes: glgA (BRPE64_BCDS06080, R4WLE7), glgA (BRPE64_BCDS12480, R4WN01)
  [(1->4)-alpha-D-glucosyl](n) + ADP-alpha-D-glucose = [(1->4)-alpha-D-glucosyl](n+1) + ADP + H(+) [RHEA:18189]
Other members. Genes: glgB (BRPE64_BCDS12510, R4X2Z6)
